Lelliottia_amnigena_S16_bc16_testmultiplegenomes (TheMEMOLab/SalmonMicrobialGenomeAtlas_SMGA): Histidine metabolism
Organism: Lelliottia amnigena
14 reactions and 13 genes.
The model file names no subsystems; reactions are grouped by the subsystem or pathway that their identifiers have in BiGG, VMH, KEGG or MetaCyc, so a group may be only a fragment of its pathway.

reaction | equation | compartment | EC | gene rule | PMID
R_rxn00789: 1 5 phospho D ribosyl ATP diphosphate phospho alpha D ribosyl transferase | ATP + 5-Phospho-alpha-D-ribose 1-diphosphate → H+ + Diphosphate + 1-(5-Phosphoribosyl)-ATP | cytosol | 2.4.2.17 | Lelliottia_amnigena_S16_bc16__testmultiplegenomes.RAST.CDS.4186 | -
R_rxn02834: Phosphoribosyl ATP pyrophosphohydrolase | H2O + 1-(5-Phosphoribosyl)-ATP → 2 H+ + Diphosphate + 1-(5-Phosphoribosyl)-AMP | cytosol | 3.6.1.31 | Lelliottia_amnigena_S16_bc16__testmultiplegenomes.RAST.CDS.4179 | -
R_rxn02835: 1 5 phospho D ribosyl AMP 1 6 hydrolase | H2O + 1-(5-Phosphoribosyl)-AMP ⇌ 1-(5-Phosphoribosyl)-5-[(5-phosphoribosylamino)methylideneamino]imidazole-4-carboxamide | cytosol | 3.5.4.19 | Lelliottia_amnigena_S16_bc16__testmultiplegenomes.RAST.CDS.4179 | -
R_rxn03175: N 5 Phospho D ribosylformimino 5 amino 1 5 phospho D ribosyl 4 imidazolecarboxamide ketol isomerase | H+ + 1-(5-Phosphoribosyl)-5-[(5-phosphoribosylamino)methylideneamino]imidazole-4-carboxamide ⇌ 5-[(5-phospho-1-deoxyribulos-1-ylamino)methylideneamino]-1-(5-phosphoribosyl)imidazole-4-carboxamide | cytosol | 5.3.1.16 | Lelliottia_amnigena_S16_bc16__testmultiplegenomes.RAST.CDS.4181 | -
R_rxn03135: R04558 | L-Glutamine + 5-[(5-phospho-1-deoxyribulos-1-ylamino)methylideneamino]-1-(5-phosphoribosyl)imidazole-4-carboxamide → 2 H+ + L-Glutamate + D-erythro-1-(Imidazol-4-yl)glycerol 3-phosphate + 5-Amino-1-(5-Phospho-D-ribosyl)imidazole-4-carboxamide | cytosol | 2.4.2.-, 4.1.3.-, 4.3.2.10 | Lelliottia_amnigena_S16_bc16__testmultiplegenomes.RAST.CDS.4182 or Lelliottia_amnigena_S16_bc16__testmultiplegenomes.RAST.CDS.4180 | -
R_rxn02473: D erythro 1 Imidazol 4 ylglycerol 3 phosphate hydro lyase | D-erythro-1-(Imidazol-4-yl)glycerol 3-phosphate → H2O + 3-(Imidazol-4-yl)-2-oxopropyl phosphate | cytosol | 4.2.1.19 | Lelliottia_amnigena_S16_bc16__testmultiplegenomes.RAST.CDS.4183 | -
R_rxn02320: 5 Amino 2 oxopentanoate 2 oxoglutarate aminotransferase | 2-Oxoglutarate + L-Histidinol phosphate ⇌ L-Glutamate + 3-(Imidazol-4-yl)-2-oxopropyl phosphate | cytosol | 2.6.1.9 | Lelliottia_amnigena_S16_bc16__testmultiplegenomes.RAST.CDS.4184 | -
R_rxn01639: N Formimino L glutamate formiminohydrolase | L-Glutamate + Formamide → H2O + N-Formimidoyl-L-glutamate | cytosol | 3.5.3.8 | Lelliottia_amnigena_S16_bc16__testmultiplegenomes.RAST.CDS.1048 | -
R_rxn01642: 4 imidazolone 5 propanoate amidohydrolase | H2O + H+ + 4-Imidazolone-5-propanoate → N-Formimidoyl-L-glutamate | cytosol | 3.5.2.7 | Lelliottia_amnigena_S16_bc16__testmultiplegenomes.RAST.CDS.1049 | -
R_rxn02085: 4 5 Dihydro 4 oxo 5 imidazolepropanoate hydro lyase | H+ + 4-Imidazolone-5-propanoate ⇌ H2O + Urocanate | cytosol | 4.2.1.49 | Lelliottia_amnigena_S16_bc16__testmultiplegenomes.RAST.CDS.1045 or Lelliottia_amnigena_S16_bc16__testmultiplegenomes.RAST.CDS.1044 | -
R_rxn02160: L Histidinol phosphate phosphohydrolase | H2O + L-Histidinol phosphate → Phosphate + L-Histidinol | cytosol | 3.1.3.15 | Lelliottia_amnigena_S16_bc16__testmultiplegenomes.RAST.CDS.4183 | -
R_rxn02159: L Histidinol NAD plus oxidoreductase | NAD+ + L-Histidinol ⇌ H+ + NADH + histl_L | cytosol | 1.1.1.23 | Lelliottia_amnigena_S16_bc16__testmultiplegenomes.RAST.CDS.4185 | -
R_rxn00863: L histidinal NAD plus oxidoreductase | H2O + NAD+ + histl_L → 2 H+ + NADH + L-Histidine | cytosol | 1.1.1.23 | Lelliottia_amnigena_S16_bc16__testmultiplegenomes.RAST.CDS.4185 | -
R_rxn00867: L histidine ammonia lyase urocanate forming | L-Histidine → Ammonium + Urocanate | cytosol | 4.3.1.3 | Lelliottia_amnigena_S16_bc16__testmultiplegenomes.RAST.CDS.1043 | -